Organism: Planococcus maritimus. Proteins placed by automatic annotation (unreviewed entries).

Sub-pathway: 5-aminolevulinate from L-glutamyl-tRNA(Glu)
Step 1 of 2: glutamyl-tRNA reductase (EC 1.2.1.70). Genes: hemA (H1Q58_06890, A0A7D7RFU2)
  (S)-4-amino-5-oxopentanoate + tRNA(Glu) + NADP(+) = L-glutamyl-tRNA(Glu) + NADPH + H(+) [RHEA:12344]
Step 2 of 2: glutamate-1-semialdehyde 2,1-aminomutase (EC 5.4.3.8). Genes: hemL (H1Q58_05005, A0A7D7R209), hemL (H1Q58_06915, A0A7D7SJ58)
  (S)-4-amino-5-oxopentanoate = 5-aminolevulinate [RHEA:14265]

Sub-pathway: coproporphyrinogen-III from 5-aminolevulinate
Step 1 of 4: porphobilinogen synthase (EC 4.2.1.24). Genes: hemB (H1Q58_06910, A0A7D7RNL7)
  2 5-aminolevulinate = porphobilinogen + 2 H2O + H(+) [RHEA:24064]
Step 3 of 4: uroporphyrinogen-III synthase (EC 4.2.1.75). Genes: H1Q58_06905 (A0A7D7RJ39)
  hydroxymethylbilane = uroporphyrinogen III + H2O [RHEA:18965]
Step 4 of 4: uroporphyrinogen decarboxylase (EC 4.1.1.37). Genes: hemE (H1Q58_05390, A0A150W3L8)
  uroporphyrinogen III + 4 H(+) = coproporphyrinogen III + 4 CO2 [RHEA:19865]

Pathway: protoporphyrin-IX biosynthesis (porphyrin-containing compound metabolism) in Planococcus maritimus.
